Lipoic acid metabolism - Anaplasma phagocytophilum HZ
KEGG pathway aph00785
Organism: Anaplasma phagocytophilum HZ (Prokaryotes > Bacteria > Alphaproteobacteria > Anaplasma)
Genes are placed on KEGG's reference pathway by orthology. The organism may not use every step.
Class: Metabolism > Metabolism of cofactors and vitamins

[Pyruvate oxidation, pyruvate => acetyl-CoA (module M00307, complete in this genome)]
1) Pyruvate + Thiamin diphosphate => 2-(alpha-Hydroxyethyl)thiamine diphosphate. Pyruvate + Thiamin diphosphate <=> 2-(alpha-Hydroxyethyl)thiamine diphosphate + CO2 (R00014, EC 1.2.4.1). Catalysed by pyruvate dehydrogenase E1 component subunit alpha: pdhA (APH_0082); pyruvate dehydrogenase E1 component subunit beta: APH_1308.
2) 2-(alpha-Hydroxyethyl)thiamine diphosphate + Enzyme N6-(lipoyl)lysine <=> [Dihydrolipoyllysine-residue acetyltransferase] S-acetyldihydrolipoyllysine + Thiamin diphosphate (R03270, EC 1.2.4.1). Catalysed by pyruvate dehydrogenase E1 component subunit alpha: pdhA; pyruvate dehydrogenase E1 component subunit beta: APH_1308.
3) [Dihydrolipoyllysine-residue acetyltransferase] S-acetyldihydrolipoyllysine => Acetyl-CoA + Enzyme N6-(dihydrolipoyl)lysine. Acetyl-CoA + Enzyme N6-(dihydrolipoyl)lysine <=> CoA + [Dihydrolipoyllysine-residue acetyltransferase] S-acetyldihydrolipoyllysine (R02569, EC 2.3.1.12). Catalysed by pyruvate dehydrogenase E2 component (dihydrolipoyllysine-residue acetyltransferase): APH_1257.
- Alternative to steps 1-3: Pyruvate => Acetyl-CoA. Pyruvate + CoA + NAD+ <=> Acetyl-CoA + CO2 + NADH + H+ (R00209, EC 1.2.1.104). Catalysed by pyruvate dehydrogenase E1 component subunit alpha: pdhA; pyruvate dehydrogenase E1 component subunit beta: APH_1308; dihydrolipoyl dehydrogenase: lpdA-2 (APH_0393), lpdA-3 (APH_1070), lpdA-1 (APH_0065); pyruvate dehydrogenase E2 component (dihydrolipoyllysine-residue acetyltransferase): APH_1257.
4) Enzyme N6-(dihydrolipoyl)lysine <=> Enzyme N6-(lipoyl)lysine. Enzyme N6-(dihydrolipoyl)lysine + NAD+ <=> Enzyme N6-(lipoyl)lysine + NADH + H+ (R07618, EC 1.8.1.4). Catalysed by dihydrolipoyl dehydrogenase: lpdA-2, lpdA-3, lpdA-1.

[Lipoic acid biosynthesis, plants and bacteria, octanoyl-ACP => dihydrolipoyl-E2/H (module M00881, complete in this genome)]
1) Octanoyl-[acp] => [Lipoyl-carrier protein E2]-N6-octanoyl-L-lysine. Octanoyl-[acp] + Lipoyl-carrier protein E2 <=> [Lipoyl-carrier protein E2]-N6-octanoyl-L-lysine + Acyl-carrier protein (R12427, EC 2.3.1.181). Catalysed by lipoyl(octanoyl) transferase: lipB (APH_0243).
2) [Lipoyl-carrier protein E2]-N6-octanoyl-L-lysine => Enzyme N6-(dihydrolipoyl)lysine. [Lipoyl-carrier protein E2]-N6-octanoyl-L-lysine + [Fe-S] cluster scaffold protein carrying a [4Fe-4S]2+ cluster + 2 S-Adenosyl-L-methionine + 2 Reduced [2Fe-2S] ferredoxin + 8 H+ <=> Enzyme N6-(dihydrolipoyl)lysine + [Fe-S] cluster scaffold protein + 2 Hydrogen sulfide + 4 Fe2+ + 2 L-Methionine + 2 5'-Deoxyadenosine + 2 Oxidized [2Fe-2S] ferredoxin (R12423, EC 2.8.1.8). Catalysed by lipoyl synthase: lipA (APH_0367).
3) From the substrate of step 1: Octanoyl-[acp] => [Glycine cleavage system H]-N6-octanoyl-L-lysine. Octanoyl-[acp] + Glycine cleavage system H <=> [Glycine cleavage system H]-N6-octanoyl-L-lysine + Acyl-carrier protein (R12428, EC 2.3.1.181). Catalysed by lipoyl(octanoyl) transferase: lipB.
4) [Glycine cleavage system H]-N6-octanoyl-L-lysine => Dihydrolipoylprotein. [Glycine cleavage system H]-N6-octanoyl-L-lysine + [Fe-S] cluster scaffold protein carrying a [4Fe-4S]2+ cluster + 2 S-Adenosyl-L-methionine + 2 Reduced [2Fe-2S] ferredoxin + 8 H+ <=> Dihydrolipoylprotein + [Fe-S] cluster scaffold protein + 2 Hydrogen sulfide + 4 Fe2+ + 2 L-Methionine + 2 5'-Deoxyadenosine + 2 Oxidized [2Fe-2S] ferredoxin (R12424, EC 2.8.1.8). Catalysed by lipoyl synthase: lipA.

[Further reactions]
- Dihydrolipoylprotein <=> Lipoylprotein. Dihydrolipoylprotein + NAD+ <=> Lipoylprotein + NADH + H+ (R03815, EC 1.8.1.4). Catalysed by dihydrolipoyl dehydrogenase: lpdA-2, lpdA-3, lpdA-1.
- 2-Oxoglutarate + Thiamin diphosphate => 3-Carboxy-1-hydroxypropyl-ThPP. 2-Oxoglutarate + Thiamin diphosphate <=> 3-Carboxy-1-hydroxypropyl-ThPP + CO2 (R00621, EC 1.2.4.2). Catalysed by 2-oxoglutarate dehydrogenase E1 component: sucA (APH_0863).
- 3-Carboxy-1-hydroxypropyl-ThPP + Enzyme N6-(lipoyl)lysine <=> [Dihydrolipoyllysine-residue succinyltransferase] S-succinyldihydrolipoyllysine + Thiamin diphosphate (R03316, EC 1.2.4.2). Catalysed by 2-oxoglutarate dehydrogenase E1 component: sucA.
- [Dihydrolipoyllysine-residue succinyltransferase] S-glutaryldihydrolipoyllysine => Enzyme N6-(dihydrolipoyl)lysine + Glutaryl-CoA. Glutaryl-CoA + Enzyme N6-(dihydrolipoyl)lysine <=> CoA + [Dihydrolipoyllysine-residue succinyltransferase] S-glutaryldihydrolipoyllysine (R02571, EC 2.3.1.61). Catalysed by 2-oxoglutarate dehydrogenase E2 component (dihydrolipoamide succinyltransferase): sucB (APH_1198).
- [Dihydrolipoyllysine-residue succinyltransferase] S-succinyldihydrolipoyllysine => Succinyl-CoA + Enzyme N6-(dihydrolipoyl)lysine. Succinyl-CoA + Enzyme N6-(dihydrolipoyl)lysine <=> CoA + [Dihydrolipoyllysine-residue succinyltransferase] S-succinyldihydrolipoyllysine (R02570, EC 2.3.1.61). Catalysed by 2-oxoglutarate dehydrogenase E2 component (dihydrolipoamide succinyltransferase): sucB.

[Modules complete in this genome]
- Pyruvate oxidation, pyruvate => acetyl-CoA (M00307)
- Lipoic acid biosynthesis, plants and bacteria, octanoyl-ACP => dihydrolipoyl-E2/H (M00881)
